One subsystem of AGORA2 Parabacteroides distasonis ERR1022281, a genome-scale metabolic model of Parabacteroides distasonis ERR1022281, version 2.01: 8 reactions and 5 genes.
Reactions are grouped by the subsystem they have in other AGORA2 strains.

1. N-acetylglutamate synthase, EC 2.3.1.1
   Acetyl-CoA + L-glutamate → N-acetyl-L-glutamate(2-) + CoA + H+  (cytoplasm)

2. Acetylornithine deacetylase, reversible, EC 3.5.1.14, 3.5.1.16
   N(2)-acetyl-L-ornithine + H2O ⇌ Acetate + Ornithine  (cytoplasm)
   Genes: ERR1022281.contigs.RAST.CDS.1707

3. ornithine carbamoyltransferase, EC 2.1.3.3
   Carbamoyl phosphate + Ornithine ⇌ L-citrulline + H+ + phosphate  (cytoplasm)

4. Ornithine Decarboxylase, EC 4.1.1.17
   H+ + Ornithine → CO2 + Putrescine  (cytoplasm)

5. Spermidine Synthase, EC 2.5.1.16
   S-Adenosylmethioninamine + Putrescine → 5-Methylthioadenosine + H+ + Spermidine  (cytoplasm)

6. N-acetyl-g-glutamyl-phosphate reductase, EC 1.2.1.38
   2-acetamido-5-oxopentanoate + NADP+ + phosphate ⇌ N-acetyl-L-gamma-glutamyl phosphate(3-) + H+ + NADPH  (cytoplasm)
   Genes: ERR1022281.contigs.RAST.CDS.3709

7. Arginase, EC 3.5.3.1
   L-arginine + H2O → Ornithine + Urea  (cytoplasm)
   Genes: ERR1022281.contigs.RAST.CDS.2670 or ERR1022281.contigs.RAST.CDS.2412 or ERR1022281.contigs.RAST.CDS.642

8. L-Glutamate 5-Semialdehyde Dehydratase (Spontaneous)
   L-Glutamate 5-semialdehyde → 1-Pyrroline-5-carboxylate + H2O + H+  (cytoplasm)

Genes: ERR1022281.contigs.RAST.CDS.1707, ERR1022281.contigs.RAST.CDS.3709, ERR1022281.contigs.RAST.CDS.2670, ERR1022281.contigs.RAST.CDS.2412, ERR1022281.contigs.RAST.CDS.642

Subsystem: Urea cycle